# Protein modification > targeting peptide maturation > mitochondrion > MPP mitochondrial signal peptidase heterodimer

Organism: Eragrostis curvula
Source: MapMan bin assignment (PLAZA 5.0)

Protein modification > targeting peptide maturation > mitochondrion > MPP mitochondrial signal peptidase heterodimer > subunit alpha (5):
EJB05_18955, EJB05_17051, EJB05_31064, EJB05_36738, EJB05_52843

Protein modification > targeting peptide maturation > mitochondrion > MPP mitochondrial signal peptidase heterodimer > subunit beta (3):
EJB05_07570, EJB05_17243, EJB05_55603

Identifier: 18.11.2.2
Parent bin: Protein modification > targeting peptide maturation > mitochondrion
Child terms with annotated genes: Protein modification > targeting peptide maturation > mitochondrion > MPP mitochondrial signal peptidase heterodimer > subunit alpha (5); Protein modification > targeting peptide maturation > mitochondrion > MPP mitochondrial signal peptidase heterodimer > subunit beta (3)
